Clusters of the STRING functional association network
Organism: Agrobacterium bohemicum

PAS domain, and EAL domain: ATO67_00395 (Two-component system response regulator); ATO67_01320 (Hybrid sensor histidine kinase/response regulator); ATO67_02485 (PAS domain-containing protein); ATO67_03085 (Regulator); ATO67_03390 (HWE_HK domain-containing protein); ATO67_03650 (LuxR family transcriptional regulator); ATO67_03655 (Hybrid sensor histidine kinase/response regulator); ATO67_04075 (Hybrid sensor histidine kinase/response regulator); ATO67_04870 (Signal transduction histidine kinase); ATO67_08620 (Hybrid sensor histidine kinase/response regulator); ATO67_08975 (Protein-glutamate methylesterase); ATO67_09980 (Hybrid sensor histidine kinase/response regulator); ATO67_10315 (Diguanylate cyclase); ATO67_10940 (Response regulatory domain-containing protein); ATO67_11210 (PAS domain-containing sensor histidine kinase); ATO67_11680 (Hybrid sensor histidine kinase/response regulator); ATO67_13055 (Hybrid sensor histidine kinase/response regulator); ATO67_13715 (Hybrid sensor histidine kinase/response regulator); ATO67_16105 (Uncharacterized protein); ATO67_16275 (Diguanylate cyclase); ATO67_16475 (Diguanylate cyclase); ATO67_16530 (Uncharacterized protein); ATO67_17560 (Diguanylate phosphodiesterase); ATO67_17995 (PAS_3 domain-containing protein); ATO67_18010 (Uncharacterized protein); ATO67_20610 (Chemotaxis protein); ATO67_21060 (Histidine kinase); ATO67_21635 (Helix-turn-helix transcriptional regulator); ATO67_21655 (Uncharacterized protein)
PAS domain, and PAS fold: ATO67_01320 (Hybrid sensor histidine kinase/response regulator); ATO67_02485 (PAS domain-containing protein); ATO67_03085 (Regulator); ATO67_03390 (HWE_HK domain-containing protein); ATO67_03650 (LuxR family transcriptional regulator); ATO67_03655 (Hybrid sensor histidine kinase/response regulator); ATO67_04075 (Hybrid sensor histidine kinase/response regulator); ATO67_04870 (Signal transduction histidine kinase); ATO67_08620 (Hybrid sensor histidine kinase/response regulator); ATO67_08975 (Protein-glutamate methylesterase); ATO67_09980 (Hybrid sensor histidine kinase/response regulator); ATO67_10940 (Response regulatory domain-containing protein); ATO67_11210 (PAS domain-containing sensor histidine kinase); ATO67_11680 (Hybrid sensor histidine kinase/response regulator); ATO67_13055 (Hybrid sensor histidine kinase/response regulator); ATO67_13715 (Hybrid sensor histidine kinase/response regulator); ATO67_17995 (PAS_3 domain-containing protein); ATO67_18010 (Uncharacterized protein); ATO67_21060 (Histidine kinase); ATO67_21655 (Uncharacterized protein)
PAS fold-4, and PAS domain: ATO67_01320 (Hybrid sensor histidine kinase/response regulator); ATO67_02485 (PAS domain-containing protein); ATO67_03085 (Regulator); ATO67_03390 (HWE_HK domain-containing protein); ATO67_04075 (Hybrid sensor histidine kinase/response regulator); ATO67_08620 (Hybrid sensor histidine kinase/response regulator); ATO67_08975 (Protein-glutamate methylesterase); ATO67_09980 (Hybrid sensor histidine kinase/response regulator); ATO67_13055 (Hybrid sensor histidine kinase/response regulator); ATO67_13715 (Hybrid sensor histidine kinase/response regulator); ATO67_17995 (PAS_3 domain-containing protein); ATO67_18010 (Uncharacterized protein); ATO67_21060 (Histidine kinase); ATO67_21655 (Uncharacterized protein)
PAS fold-4, and CheB methylesterase: ATO67_02485 (PAS domain-containing protein); ATO67_08620 (Hybrid sensor histidine kinase/response regulator); ATO67_08975 (Protein-glutamate methylesterase); ATO67_13055 (Hybrid sensor histidine kinase/response regulator); ATO67_13715 (Hybrid sensor histidine kinase/response regulator)
PAS fold-4, and cheY-homologous receiver domain: ATO67_01320 (Hybrid sensor histidine kinase/response regulator); ATO67_03085 (Regulator); ATO67_03390 (HWE_HK domain-containing protein); ATO67_04075 (Hybrid sensor histidine kinase/response regulator); ATO67_21060 (Histidine kinase)
GAF domain, and Diguanylate cyclase, GGDEF domain: ATO67_16275 (Diguanylate cyclase); ATO67_16475 (Diguanylate cyclase); ATO67_16530 (Uncharacterized protein); ATO67_17560 (Diguanylate phosphodiesterase); ATO67_20610 (Chemotaxis protein)
HWE histidine kinase, and HWE histidine kinase: ATO67_08980 (Histidine kinase); ATO67_15785 (Two-component response regulator); ATO67_19320 (Uncharacterized protein); ATO67_19325 (Histidine kinase); ATO67_21070 (Histidine kinase)
Taxis, and Chemotaxis protein methyltransferase CheR: ATO67_05250 (Chemotaxis protein CheW); ATO67_05770 (Chemotaxis protein); ATO67_06180 (Chemotaxis protein); ATO67_06185 (Chemotaxis protein CheW); ATO67_10850 (Chemotaxis protein); cheD (Probable chemoreceptor glutamine deamidase CheD); ATO67_11605 (Response regulatory domain-containing protein); cheB (Protein-glutamate methylesterase/protein-glutamine glutaminase); ATO67_11615 (Chemotaxis protein methyltransferase); ATO67_11620 (Chemotaxis protein CheA); ATO67_11625 (Fis family transcriptional regulator); ATO67_11630 (Chemotaxis protein CheX); ATO67_11635 (Chemotaxis protein); ATO67_16040 (Chemotaxis protein); ATO67_17390 (Two-component system response regulator); ATO67_17395 (Chemotaxis protein CheA); ATO67_17400 (Chemotaxis protein CheW); ATO67_17405 (Chemotaxis protein); ATO67_17410 (Chemotaxis protein); ATO67_17415 (Chemotaxis protein CheW); ATO67_17420 (Chemotaxis protein methyltransferase); cheB-2 (Protein-glutamate methylesterase/protein-glutamine glutaminase); ATO67_19750 (Chemotaxis protein CheW); ATO67_20595 (Uncharacterized protein)
CheW-like domain, and Four helix bundle sensory module for signal transduction: ATO67_05250 (Chemotaxis protein CheW); ATO67_06180 (Chemotaxis protein); ATO67_06185 (Chemotaxis protein CheW); ATO67_10850 (Chemotaxis protein); ATO67_17390 (Two-component system response regulator); ATO67_17395 (Chemotaxis protein CheA); ATO67_17400 (Chemotaxis protein CheW); ATO67_17405 (Chemotaxis protein); ATO67_17410 (Chemotaxis protein); ATO67_17415 (Chemotaxis protein CheW); ATO67_17420 (Chemotaxis protein methyltransferase); cheB-2 (Protein-glutamate methylesterase/protein-glutamine glutaminase); ATO67_20595 (Uncharacterized protein)
Mixed, incl. Chemotaxis protein CheW, and Target SNARE coiled-coil homology domain: ATO67_05250 (Chemotaxis protein CheW); ATO67_10850 (Chemotaxis protein); ATO67_17415 (Chemotaxis protein CheW); ATO67_17420 (Chemotaxis protein methyltransferase); cheB-2 (Protein-glutamate methylesterase/protein-glutamine glutaminase); ATO67_20595 (Uncharacterized protein)
Four helix bundle sensory module for signal transduction, and CheW-like domain: ATO67_17390 (Two-component system response regulator); ATO67_17395 (Chemotaxis protein CheA); ATO67_17400 (Chemotaxis protein CheW); ATO67_17405 (Chemotaxis protein); ATO67_17410 (Chemotaxis protein)
Taxis, and Chemotaxis protein methyltransferase CheR: ATO67_05770 (Chemotaxis protein); cheD (Probable chemoreceptor glutamine deamidase CheD); ATO67_11605 (Response regulatory domain-containing protein); cheB (Protein-glutamate methylesterase/protein-glutamine glutaminase); ATO67_11615 (Chemotaxis protein methyltransferase); ATO67_11620 (Chemotaxis protein CheA); ATO67_11625 (Fis family transcriptional regulator); ATO67_11630 (Chemotaxis protein CheX); ATO67_11635 (Chemotaxis protein); ATO67_16040 (Chemotaxis protein); ATO67_19750 (Chemotaxis protein CheW)
Glycine catabolic process, and Tetrahydrofolate interconversion: gcvT (Glycine cleavage system protein T); gcvH (Glycine cleavage system H protein); gcvP (Glycine dehydrogenase (decarboxylating)); glyA (Serine hydroxymethyltransferase); folD (Methenyltetrahydrofolate cyclohydrolase)
Protein-glutamine glutaminase activity, and Protoglobin: cheD (Probable chemoreceptor glutamine deamidase CheD); cheB (Protein-glutamate methylesterase/protein-glutamine glutaminase); ATO67_11615 (Chemotaxis protein methyltransferase); ATO67_11620 (Chemotaxis protein CheA); ATO67_11635 (Chemotaxis protein)
Phosphorelay signal transduction system: ATO67_00030 (Two-component system response regulator); pleD (Diguanylate cyclase response regulator); ATO67_01800 (Histidine kinase); ATO67_03570 (Histidine phosphotransferase); ATO67_03580 (Two-component system response regulator); ATO67_06740 (Two-component system response regulator); ATO67_07365 (Alkaline phosphatase); ATO67_08670 (Two-component system response regulator); ATO67_08675 (Histidine kinase); ATO67_09300 (MFS transporter); ATO67_11910 (Two-component system response regulator); ATO67_11940 (Histidine kinase); ATO67_12075 (Histidine kinase); ATO67_13830 (Histidine kinase); ATO67_13835 (Two-component system response regulator); ATO67_15110 (MFS transporter); ATO67_16925 (PAS domain-containing sensor histidine kinase); ATO67_21335 (PAS domain-containing sensor histidine kinase)
Phosphorelay signal transduction system: ATO67_00030 (Two-component system response regulator); pleD (Diguanylate cyclase response regulator); ATO67_01800 (Histidine kinase); ATO67_03570 (Histidine phosphotransferase); ATO67_03580 (Two-component system response regulator); ATO67_07365 (Alkaline phosphatase); ATO67_09300 (MFS transporter); ATO67_15110 (MFS transporter); ATO67_16925 (PAS domain-containing sensor histidine kinase); ATO67_21335 (PAS domain-containing sensor histidine kinase)
Signal transduction histidine kinase, dimerisation/phosphoacceptor domain, and Diguanylate cyclase activity: ATO67_00030 (Two-component system response regulator); pleD (Diguanylate cyclase response regulator); ATO67_01800 (Histidine kinase); ATO67_16925 (PAS domain-containing sensor histidine kinase); ATO67_21335 (PAS domain-containing sensor histidine kinase)
DNA binding HTH domain, Fis-type, and PAS fold: ATO67_01025 (AAA family ATPase); ATO67_01030 (PAS domain-containing sensor histidine kinase); ntrC (DNA-binding transcriptional regulator NtrC); ATO67_01050 (PAS domain-containing sensor histidine kinase); ATO67_13105 (RNA polymerase sigma-54 factor)
Diguanylate cyclase activity, and Photoreceptor activity: ATO67_01005 (GGDEF domain-containing protein); ATO67_01475 (Diguanylate cyclase); ATO67_01870 (Diguanylate cyclase); ATO67_02020 (GGDEF domain-containing protein); ATO67_02735 (Diguanylate cyclase); ATO67_03745 (GGDEF domain-containing protein); ATO67_04255 (HD-GYP domain-containing protein); ATO67_04690 (Diguanylate phosphodiesterase); ATO67_09180 (EAL domain-containing protein); ATO67_10640 (Diguanylate phosphodiesterase); ATO67_14660 (Diguanylate cyclase); ATO67_15060 (Diguanylate cyclase); ATO67_17555 (GGDEF domain-containing protein); ATO67_18670 (Diguanylate cyclase); ATO67_19280 (Diguanylate phosphodiesterase)
Diguanylate cyclase, and Negative regulation of single-species biofilm formation: ATO67_01475 (Diguanylate cyclase); ATO67_01870 (Diguanylate cyclase); ATO67_02020 (GGDEF domain-containing protein); ATO67_02735 (Diguanylate cyclase); ATO67_04255 (HD-GYP domain-containing protein); ATO67_04690 (Diguanylate phosphodiesterase); ATO67_09180 (EAL domain-containing protein); ATO67_10640 (Diguanylate phosphodiesterase); ATO67_14660 (Diguanylate cyclase); ATO67_17555 (GGDEF domain-containing protein)
Photoreceptor activity, and Diguanylate cyclase activity: ATO67_01475 (Diguanylate cyclase); ATO67_01870 (Diguanylate cyclase); ATO67_04690 (Diguanylate phosphodiesterase); ATO67_10640 (Diguanylate phosphodiesterase); ATO67_14660 (Diguanylate cyclase)
Two-component regulatory system, and Cell outer membrane: ATO67_21390 (Uncharacterized protein); ATO67_21395 (Histidine kinase); ATO67_21400 (Two-component system response regulator); ATO67_21405 (Uncharacterized protein); ATO67_21410 (Uncharacterized protein)
Cilium, and Cell motility: ATO67_00070 (DNA processing protein DprA); ATO67_00225 (MPN domain-containing protein); ATO67_01165 (Uncharacterized protein); ATO67_06395 (FliMN_C domain-containing protein); ATO67_08955 (Amidophosphoribosyltransferase); flgB (Flagellar biosynthesis protein FlgB); flgC (Flagellar basal-body rod protein FlgC); fliE (Flagellar hook-basal body complex protein FliE); ATO67_11350 (Flagellar basal-body rod protein FlgG); ATO67_11355 (Flagella basal body P-ring formation protein FlgA); flgI (Flagellar P-ring protein); ATO67_11365 (Flagellar protein); flgH (Flagellar L-ring protein); ATO67_11375 (Flagellar protein FliL); fliP (Flagellar biosynthetic protein FliP); ATO67_11385 (Uncharacterized protein); ATO67_11390 (Uncharacterized protein); ATO67_11395 (Rod-binding protein); ATO67_11405 (Flagellar biosynthetic protein FliR); flhA (Flagellar biosynthesis protein FlhA); ATO67_11415 (Flagellar protein); ATO67_11425 (dTTP/UTP pyrophosphatase); fliQ (Flagellar biosynthetic protein FliQ); ATO67_11480 (Flagellar biosynthesis protein FlgD); flbT (Probable flagellum biosynthesis repressor protein FlbT); ATO67_11490 (Flagellar biosynthesis regulator FlhF); ATO67_11495 (Flagellin); ATO67_11500 (Flg_bbr_C domain-containing protein); ATO67_11505 (Flagellar hook protein FlgE); ATO67_11510 (Two-component system response regulator); ATO67_11515 (Lytic transglycosylase); ATO67_11520 (Flg_hook domain-containing protein); ATO67_11525 (Uncharacterized protein); motB (Flagellar motor protein MotB); ATO67_11540 (Flagellin); ATO67_11545 (Flagellin); ATO67_11550 (Flagellin); ATO67_11555 (Flagellin); ATO67_11575 (Flagellar M-ring protein); ATO67_11695 (Uncharacterized protein); flhB (Flagellar biosynthetic protein FlhB); ATO67_11705 (Flagellar motor switch protein FliG); ATO67_11710 (Flagellar motor switch protein FliN); ATO67_11715 (Flagellar motor switch protein FliM); ATO67_11720 (Flagellar motor stator protein MotA); flgF (Flagellar basal-body rod protein FlgF); fliI (Flagellar protein export ATPase FliI); ATO67_12145 (AAA family ATPase); ATO67_14885 (OmpA-like domain-containing protein); ATO67_14890 (Flagellar motor protein MotA)
Cilium, and Flagellin, N-terminal domain: ATO67_06395 (FliMN_C domain-containing protein); flgB (Flagellar biosynthesis protein FlgB); flgC (Flagellar basal-body rod protein FlgC); fliE (Flagellar hook-basal body complex protein FliE); ATO67_11350 (Flagellar basal-body rod protein FlgG); ATO67_11355 (Flagella basal body P-ring formation protein FlgA); flgI (Flagellar P-ring protein); ATO67_11365 (Flagellar protein); flgH (Flagellar L-ring protein); ATO67_11375 (Flagellar protein FliL); fliP (Flagellar biosynthetic protein FliP); ATO67_11395 (Rod-binding protein); ATO67_11405 (Flagellar biosynthetic protein FliR); flhA (Flagellar biosynthesis protein FlhA); ATO67_11415 (Flagellar protein); fliQ (Flagellar biosynthetic protein FliQ); ATO67_11480 (Flagellar biosynthesis protein FlgD); flbT (Probable flagellum biosynthesis repressor protein FlbT); ATO67_11490 (Flagellar biosynthesis regulator FlhF); ATO67_11495 (Flagellin); ATO67_11500 (Flg_bbr_C domain-containing protein); ATO67_11505 (Flagellar hook protein FlgE); ATO67_11510 (Two-component system response regulator); ATO67_11515 (Lytic transglycosylase); ATO67_11520 (Flg_hook domain-containing protein); ATO67_11525 (Uncharacterized protein); motB (Flagellar motor protein MotB); ATO67_11540 (Flagellin); ATO67_11545 (Flagellin); ATO67_11550 (Flagellin); ATO67_11555 (Flagellin); ATO67_11575 (Flagellar M-ring protein); ATO67_11695 (Uncharacterized protein); flhB (Flagellar biosynthetic protein FlhB); ATO67_11705 (Flagellar motor switch protein FliG); ATO67_11710 (Flagellar motor switch protein FliN); ATO67_11715 (Flagellar motor switch protein FliM); ATO67_11720 (Flagellar motor stator protein MotA); flgF (Flagellar basal-body rod protein FlgF); fliI (Flagellar protein export ATPase FliI)
Cilium, and Flagellin, N-terminal domain: ATO67_06395 (FliMN_C domain-containing protein); flgB (Flagellar biosynthesis protein FlgB); flgC (Flagellar basal-body rod protein FlgC); fliE (Flagellar hook-basal body complex protein FliE); ATO67_11350 (Flagellar basal-body rod protein FlgG); ATO67_11355 (Flagella basal body P-ring formation protein FlgA); flgI (Flagellar P-ring protein); ATO67_11365 (Flagellar protein); flgH (Flagellar L-ring protein); ATO67_11375 (Flagellar protein FliL); fliP (Flagellar biosynthetic protein FliP); ATO67_11395 (Rod-binding protein); ATO67_11405 (Flagellar biosynthetic protein FliR); flhA (Flagellar biosynthesis protein FlhA); ATO67_11415 (Flagellar protein); fliQ (Flagellar biosynthetic protein FliQ); ATO67_11480 (Flagellar biosynthesis protein FlgD); flbT (Probable flagellum biosynthesis repressor protein FlbT); ATO67_11490 (Flagellar biosynthesis regulator FlhF); ATO67_11495 (Flagellin); ATO67_11500 (Flg_bbr_C domain-containing protein); ATO67_11505 (Flagellar hook protein FlgE); ATO67_11520 (Flg_hook domain-containing protein); motB (Flagellar motor protein MotB); ATO67_11540 (Flagellin); ATO67_11545 (Flagellin); ATO67_11550 (Flagellin); ATO67_11575 (Flagellar M-ring protein); flhB (Flagellar biosynthetic protein FlhB); ATO67_11705 (Flagellar motor switch protein FliG); ATO67_11710 (Flagellar motor switch protein FliN); ATO67_11715 (Flagellar motor switch protein FliM); ATO67_11720 (Flagellar motor stator protein MotA); flgF (Flagellar basal-body rod protein FlgF); fliI (Flagellar protein export ATPase FliI)
Bacterial-type flagellum basal body, and Bacterial-type flagellum organization: ATO67_06395 (FliMN_C domain-containing protein); flgB (Flagellar biosynthesis protein FlgB); flgC (Flagellar basal-body rod protein FlgC); fliE (Flagellar hook-basal body complex protein FliE); ATO67_11350 (Flagellar basal-body rod protein FlgG); ATO67_11355 (Flagella basal body P-ring formation protein FlgA); flgI (Flagellar P-ring protein); ATO67_11365 (Flagellar protein); flgH (Flagellar L-ring protein); ATO67_11375 (Flagellar protein FliL); fliP (Flagellar biosynthetic protein FliP); ATO67_11395 (Rod-binding protein); ATO67_11405 (Flagellar biosynthetic protein FliR); flhA (Flagellar biosynthesis protein FlhA); ATO67_11415 (Flagellar protein); fliQ (Flagellar biosynthetic protein FliQ); ATO67_11480 (Flagellar biosynthesis protein FlgD); ATO67_11505 (Flagellar hook protein FlgE); ATO67_11520 (Flg_hook domain-containing protein); ATO67_11575 (Flagellar M-ring protein); flhB (Flagellar biosynthetic protein FlhB); ATO67_11705 (Flagellar motor switch protein FliG); ATO67_11710 (Flagellar motor switch protein FliN); ATO67_11715 (Flagellar motor switch protein FliM); flgF (Flagellar basal-body rod protein FlgF); fliI (Flagellar protein export ATPase FliI)
Bacterial-type flagellum basal body: ATO67_06395 (FliMN_C domain-containing protein); flgB (Flagellar biosynthesis protein FlgB); flgC (Flagellar basal-body rod protein FlgC); fliE (Flagellar hook-basal body complex protein FliE); ATO67_11350 (Flagellar basal-body rod protein FlgG); flgI (Flagellar P-ring protein); flgH (Flagellar L-ring protein); fliP (Flagellar biosynthetic protein FliP); ATO67_11405 (Flagellar biosynthetic protein FliR); flhA (Flagellar biosynthesis protein FlhA); fliQ (Flagellar biosynthetic protein FliQ); ATO67_11480 (Flagellar biosynthesis protein FlgD); ATO67_11505 (Flagellar hook protein FlgE); ATO67_11575 (Flagellar M-ring protein); flhB (Flagellar biosynthetic protein FlhB); ATO67_11705 (Flagellar motor switch protein FliG); ATO67_11710 (Flagellar motor switch protein FliN); ATO67_11715 (Flagellar motor switch protein FliM); flgF (Flagellar basal-body rod protein FlgF); fliI (Flagellar protein export ATPase FliI)
Sarcosine oxidase activity, and Sarcosine oxidase subunit beta: ATO67_01960 (Dimethylglycine dehydrogenase); ATO67_07605 (FAD/NAD(P)-binding oxidoreductase); ATO67_07625 (Sarcosine oxidase subunit beta); ATO67_15200 (Sarcosine oxidase subunit gamma); ATO67_15205 (Sarcosine oxidase subunit alpha); ATO67_15210 (Sarcosine oxidase subunit delta); ATO67_15220 (Sarcosine oxidase subunit beta); ATO67_17710 (Sarcosine oxidase subunit beta); ATO67_17715 (Sarcosine oxidase subunit delta); ATO67_17720 (Sarcosine oxidase subunit alpha); ATO67_17725 (Uncharacterized protein)
Bacterial-type flagellum basal body, and Bacterial flagellum protein export: flgB (Flagellar biosynthesis protein FlgB); flgC (Flagellar basal-body rod protein FlgC); fliE (Flagellar hook-basal body complex protein FliE); ATO67_11350 (Flagellar basal-body rod protein FlgG); flgI (Flagellar P-ring protein); flgH (Flagellar L-ring protein); fliP (Flagellar biosynthetic protein FliP); ATO67_11405 (Flagellar biosynthetic protein FliR); flhA (Flagellar biosynthesis protein FlhA); fliQ (Flagellar biosynthetic protein FliQ); ATO67_11480 (Flagellar biosynthesis protein FlgD); ATO67_11505 (Flagellar hook protein FlgE); flhB (Flagellar biosynthetic protein FlhB); flgF (Flagellar basal-body rod protein FlgF)
Bacterial-type flagellum basal body, rod: flgB (Flagellar biosynthesis protein FlgB); flgC (Flagellar basal-body rod protein FlgC); fliE (Flagellar hook-basal body complex protein FliE); ATO67_11350 (Flagellar basal-body rod protein FlgG); flgI (Flagellar P-ring protein); flgH (Flagellar L-ring protein)
Sarcosine oxidase activity, and Sarcosine oxidase subunit beta: ATO67_01960 (Dimethylglycine dehydrogenase); ATO67_15200 (Sarcosine oxidase subunit gamma); ATO67_15205 (Sarcosine oxidase subunit alpha); ATO67_15210 (Sarcosine oxidase subunit delta); ATO67_15220 (Sarcosine oxidase subunit beta); ATO67_17715 (Sarcosine oxidase subunit delta)
Mixed, incl. Amidase activity, and Flagellar rotation: ATO67_11355 (Flagella basal body P-ring formation protein FlgA); ATO67_11365 (Flagellar protein); ATO67_11375 (Flagellar protein FliL); ATO67_11395 (Rod-binding protein); ATO67_11415 (Flagellar protein)
Mixed, incl. Flagellin, N-terminal domain, and Regulation of organelle organization: flbT (Probable flagellum biosynthesis repressor protein FlbT); ATO67_11490 (Flagellar biosynthesis regulator FlhF); ATO67_11495 (Flagellin); ATO67_11500 (Flg_bbr_C domain-containing protein); motB (Flagellar motor protein MotB); ATO67_11540 (Flagellin); ATO67_11720 (Flagellar motor stator protein MotA)
Mixed, incl. Horizontal gene transfer, and Maf-like protein: ATO67_00070 (DNA processing protein DprA); ATO67_00225 (MPN domain-containing protein); ATO67_01165 (Uncharacterized protein); ATO67_08955 (Amidophosphoribosyltransferase); ATO67_11425 (dTTP/UTP pyrophosphatase); ATO67_12145 (AAA family ATPase)
Mixed, incl. P-type ion transporter activity, and Vacuole: ATO67_09950 (ATPase); kdpA (Potassium-transporting ATPase potassium-binding subunit); kdpB (Potassium-transporting ATPase ATP-binding subunit); kdpC (Potassium-transporting ATPase KdpC subunit); ATO67_09970 (Histidine kinase); ATO67_09975 (Two-component system response regulator); ATO67_09985 (Circadian clock protein KaiC); ATO67_17235 (Histidine kinase); ATO67_21065 (Transcriptional regulator); ATO67_21075 (Serine/threonine protein kinase)
P-type ion transporter activity, and UspA: kdpA (Potassium-transporting ATPase potassium-binding subunit); kdpB (Potassium-transporting ATPase ATP-binding subunit); kdpC (Potassium-transporting ATPase KdpC subunit); ATO67_09970 (Histidine kinase); ATO67_09975 (Two-component system response regulator)
Autoinducer binding domain, and Quorum sensing: ATO67_04315 (HTH luxR-type domain-containing protein); ATO67_05455 (LuxR family transcriptional regulator); ATO67_06615 (HTH luxR-type domain-containing protein); ATO67_10905 (LuxR family transcriptional regulator); ATO67_11565 (Helix-turn-helix transcriptional regulator); ATO67_11570 (Helix-turn-helix transcriptional regulator); ATO67_14220 (Histidine kinase); ATO67_14570 (Transcriptional regulator); ATO67_14575 (Transcriptional regulator); ATO67_14635 (Acyl-homoserine-lactone synthase); ATO67_21830 (HTH luxR-type domain-containing protein)
Autoinducer binding domain: ATO67_04315 (HTH luxR-type domain-containing protein); ATO67_10905 (LuxR family transcriptional regulator); ATO67_14220 (Histidine kinase); ATO67_14575 (Transcriptional regulator); ATO67_14635 (Acyl-homoserine-lactone synthase)
Phospholipid transport, and Positive regulation of RNA metabolic process: ATO67_00440 (Organic solvent ABC transporter permease); ATO67_00445 (ABC transporter ATP-binding protein); ATO67_00450 (Organic solvent ABC transporter substrate-binding protein); ATO67_00455 (ABC transporter); ATO67_20375 (Uncharacterized protein)
